# Phytohormone action > abscisic acid > transport > abscisic acid transporter (AIT)

Organism: Olea europaea
Source: MapMan bin assignment (PLAZA 5.0)

Genes assigned to this bin (5):
- Oeu001593.1
- Oeu006471.2
- Oeu013612.1
- Oeu022634.1
- Oeu028540.1

Identifier: 11.1.4.1
Parent bin: Phytohormone action > abscisic acid > transport
